Protein homeostasis > ubiquitin-proteasome system > ubiquitin-fold protein conjugation > Cullin-based ubiquitylation complexes > SKP1-CUL1-FBX (SCF) E3 ubiquitin ligase complexes
Ananas comosus, MapMan bin assignment (PLAZA 5.0)

Identifier: 19.2.2.8.1
Parent bin: Protein homeostasis > ubiquitin-proteasome system > ubiquitin-fold protein conjugation > Cullin-based ubiquitylation complexes
Child terms with annotated genes: Protein homeostasis > ubiquitin-proteasome system > ubiquitin-fold protein conjugation > Cullin-based ubiquitylation complexes > SKP1-CUL1-FBX (SCF) E3 ubiquitin ligase complexes > scaffold component CUL1/CUL2 (5); Protein homeostasis > ubiquitin-proteasome system > ubiquitin-fold protein conjugation > Cullin-based ubiquitylation complexes > SKP1-CUL1-FBX (SCF) E3 ubiquitin ligase complexes > target protein binding component SKP1/ASK1 (14); Protein homeostasis > ubiquitin-proteasome system > ubiquitin-fold protein conjugation > Cullin-based ubiquitylation complexes > SKP1-CUL1-FBX (SCF) E3 ubiquitin ligase complexes > UBQ-E2-recruiting component RBX1 (1); Protein homeostasis > ubiquitin-proteasome system > ubiquitin-fold protein conjugation > Cullin-based ubiquitylation complexes > SKP1-CUL1-FBX (SCF) E3 ubiquitin ligase complexes > F-BOX substrate adaptor activities (41); Protein homeostasis > ubiquitin-proteasome system > ubiquitin-fold protein conjugation > Cullin-based ubiquitylation complexes > SKP1-CUL1-FBX (SCF) E3 ubiquitin ligase complexes > adaptor protein exchange factor (CAND1) (1)

Protein homeostasis > ubiquitin-proteasome system > ubiquitin-fold protein conjugation > Cullin-based ubiquitylation complexes > SKP1-CUL1-FBX (SCF) E3 ubiquitin ligase complexes > scaffold component CUL1/CUL2 (5):
LOC109728046, Aco020262, Aco020260, Aco002431, Aco002432

Protein homeostasis > ubiquitin-proteasome system > ubiquitin-fold protein conjugation > Cullin-based ubiquitylation complexes > SKP1-CUL1-FBX (SCF) E3 ubiquitin ligase complexes > target protein binding component SKP1/ASK1 (14):
- Aco007288
- Aco009351
- Aco011291
- Aco012015
- Aco019821
- LOC109703467 (SKP1-like protein 1A)
- LOC109710702 (SKP1-like protein 11)
- LOC109713821 (SKP1-like protein 1A)
- LOC109714109 (SKP1-like protein 14)
- LOC109714658 (SKP1-like protein 1B)
- LOC109715488 (SKP1-like protein 1B)
- LOC109718079 (SKP1-like protein 1B)
- LOC109723775 (SKP1-like protein 11)
- LOC109727111 (SKP1-like protein 11)

Protein homeostasis > ubiquitin-proteasome system > ubiquitin-fold protein conjugation > Cullin-based ubiquitylation complexes > SKP1-CUL1-FBX (SCF) E3 ubiquitin ligase complexes > UBQ-E2-recruiting component RBX1 (1):
Aco012742

Protein homeostasis > ubiquitin-proteasome system > ubiquitin-fold protein conjugation > Cullin-based ubiquitylation complexes > SKP1-CUL1-FBX (SCF) E3 ubiquitin ligase complexes > F-BOX substrate adaptor activities (41):
Aco012507 LOC109711421 Aco014408 LOC109724291 LOC109719486 LOC109725102 Aco024398 Aco001337 Aco006285 LOC109712968 LOC109718947 LOC109712698 LOC109725976 Aco010730 LOC109712917 LOC109707678 LOC109706744 LOC109711955 Aco007352 LOC109718826 LOC109719462 Aco031303 LOC109724322 Aco004389 LOC109714408
Aco007092 LOC109716917 LOC109715102 Aco003876 Aco012250 Aco008721 LOC109728208 LOC109713766 LOC109728834 LOC109728717 LOC109723046 LOC109724075 LOC109719151 LOC109716698 Aco013346 LOC109720251

Protein homeostasis > ubiquitin-proteasome system > ubiquitin-fold protein conjugation > Cullin-based ubiquitylation complexes > SKP1-CUL1-FBX (SCF) E3 ubiquitin ligase complexes > adaptor protein exchange factor (CAND1) (1):
Aco012941
